Tetrahydrofolate biosynthesis in Thermoanaerobaculum aquaticum

Class: Cofactor biosynthesis. Proteins placed by automatic annotation (unreviewed entries).

Sub-pathway: 2-amino-4-hydroxy-6-hydroxymethyl-7,8-dihydropteridine diphosphate from 7,8-dihydroneopterin triphosphate
Step 3 of 4: dihydroneopterin aldolase (EC 4.1.2.25); 7,8-dihydroneopterin epimerase (EC 5.1.99.8). Genes: EG19_02410 (A0A062XZA7)
  7,8-dihydroneopterin = 6-hydroxymethyl-7,8-dihydropterin + glycolaldehyde [RHEA:10540]
  7,8-dihydroneopterin = 7,8-dihydromonapterin [RHEA:45328]

Sub-pathway: 7,8-dihydrofolate from 2-amino-4-hydroxy-6-hydroxymethyl-7,8-dihydropteridine diphosphate and 4-aminobenzoate
Step 1 of 2: dihydropteroate synthase (EC 2.5.1.15). Genes: EG19_00505 (A0A062XNE0)
  (7,8-dihydropterin-6-yl)methyl diphosphate + 4-aminobenzoate = 7,8-dihydropteroate + diphosphate [RHEA:19949]

Not placed at a step:
Other members. Genes: EG19_01475 (A0A062XN80), EG19_02405 (A0A062XWQ2)
